Malonyl-CoA biosynthesis in Phaeovibrio sulfidiphilus

Class: Lipid metabolism. Proteins placed by automatic annotation (unreviewed entries).

Sub-pathway: malonyl-CoA from acetyl-CoA
Step 1 of 1: biotin carboxylase (EC 6.3.4.14). Genes: accC (IHV25_00150, A0A8J6YMK7)
  N(6)-biotinyl-L-lysyl-[protein] + hydrogencarbonate + ATP = N(6)-carboxybiotinyl-L-lysyl-[protein] + ADP + phosphate + H(+) [RHEA:13501]
Step 1 of 1: acetyl-CoA carboxytransferase (EC 2.1.3.15). Genes: accD (IHV25_07570, A0A8J6YN26), accA (IHV25_00245, A0A8J7CPU5)
  N(6)-carboxybiotinyl-L-lysyl-[protein] + acetyl-CoA = N(6)-biotinyl-L-lysyl-[protein] + malonyl-CoA [RHEA:54728]
